# Lysine biosynthesis - Tetragenococcus koreensis
KEGG pathway tkr00300
Organism: Tetragenococcus koreensis (Prokaryotes > Bacteria > Bacilli > Tetragenococcus)
Projected from a reference pathway through KEGG orthologs, so not all of it need apply to this organism.
Class: Metabolism > Amino acid metabolism

Lysine biosynthesis, succinyl-DAP pathway, aspartate => lysine (module M00016, complete in this genome)
Step 1: L-Aspartate => 4-Phospho-L-aspartate. ATP + L-Aspartate <=> ADP + 4-Phospho-L-aspartate (R00480, EC 2.7.2.4). Catalysed by aspartate kinase: C7K43_06395.
Step 2: 4-Phospho-L-aspartate => L-Aspartate 4-semialdehyde. L-Aspartate 4-semialdehyde + Orthophosphate + NADP+ <=> 4-Phospho-L-aspartate + NADPH + H+ (R02291, EC 1.2.1.11). Catalysed by aspartate-semialdehyde dehydrogenase: C7K43_10845.
Step 3: L-Aspartate 4-semialdehyde => (2S,4S)-4-Hydroxy-2,3,4,5-tetrahydrodipicolinate. L-Aspartate 4-semialdehyde + Pyruvate <=> (2S,4S)-4-Hydroxy-2,3,4,5-tetrahydrodipicolinate + H2O (R10147, EC 4.3.3.7). Catalysed by 4-hydroxy-tetrahydrodipicolinate synthase: C7K43_06625.
Step 4: (2S,4S)-4-Hydroxy-2,3,4,5-tetrahydrodipicolinate => 2,3,4,5-Tetrahydrodipicolinate. 2,3,4,5-Tetrahydrodipicolinate + NAD+ + H2O <=> (2S,4S)-4-Hydroxy-2,3,4,5-tetrahydrodipicolinate + NADH + H+ (R04198, EC 1.17.1.8). Catalysed by 4-hydroxy-tetrahydrodipicolinate reductase: C7K43_06630. Alternatively: 2,3,4,5-Tetrahydrodipicolinate + NADP+ + H2O <=> (2S,4S)-4-Hydroxy-2,3,4,5-tetrahydrodipicolinate + NADPH + H+ (R04199, EC 1.17.1.8). Catalysed by 4-hydroxy-tetrahydrodipicolinate reductase: C7K43_06630.
Step 5: 2,3,4,5-Tetrahydrodipicolinate => N-Succinyl-2-L-amino-6-oxoheptanedioate. Succinyl-CoA + 2,3,4,5-Tetrahydrodipicolinate + H2O <=> CoA + N-Succinyl-2-L-amino-6-oxoheptanedioate (R04365, EC 2.3.1.117). Catalysed by 2,3,4,5-tetrahydropyridine-2,6-dicarboxylate N-succinyltransferase: dapD (C7K43_06635).
Step 6: N-Succinyl-2-L-amino-6-oxoheptanedioate <=> N-Succinyl-LL-2,6-diaminoheptanedioate. N-Succinyl-LL-2,6-diaminoheptanedioate + 2-Oxoglutarate <=> N-Succinyl-2-L-amino-6-oxoheptanedioate + L-Glutamate (R04475, EC 2.6.1.17). Catalysed by acetylornithine/N-succinyldiaminopimelate aminotransferase: C7K43_02380.
Step 7: N-Succinyl-LL-2,6-diaminoheptanedioate => LL-2,6-Diaminoheptanedioate. N-Succinyl-LL-2,6-diaminoheptanedioate + H2O <=> Succinate + LL-2,6-Diaminoheptanedioate (R02734, EC 3.5.1.18). Catalysed by succinyl-diaminopimelate desuccinylase: C7K43_01550, C7K43_02070, C7K43_02370, C7K43_02385, C7K43_02375.
Step 8: LL-2,6-Diaminoheptanedioate <=> meso-2,6-Diaminoheptanedioate (R02735, EC 5.1.1.7). Catalysed by diaminopimelate epimerase: C7K43_06610.
Step 9: meso-2,6-Diaminoheptanedioate => L-Lysine. meso-2,6-Diaminoheptanedioate <=> L-Lysine + CO2 (R00451, EC 4.1.1.20). Catalysed by diaminopimelate decarboxylase: lysA (C7K43_06615).

Further reactions
- N-Acetyl-L-2-amino-6-oxopimelate => N6-Acetyl-LL-2,6-diaminoheptanedioate. N6-Acetyl-LL-2,6-diaminoheptanedioate + 2-Oxoglutarate <=> N-Acetyl-L-2-amino-6-oxopimelate + L-Glutamate (R04467, EC 2.6.1.-). Catalysed by aminotransferase: C7K43_00545.
- meso-2,6-Diaminoheptanedioate => UDP-N-acetylmuramoyl-L-alanyl-gamma-D-glutamyl-meso-2,6-diaminopimelate. ATP + UDP-N-acetylmuramoyl-L-alanyl-D-glutamate + meso-2,6-Diaminoheptanedioate <=> ADP + Orthophosphate + UDP-N-acetylmuramoyl-L-alanyl-gamma-D-glutamyl-meso-2,6-diaminopimelate (R02788, EC 6.3.2.13). Catalysed by UDP-N-acetylmuramoyl-L-alanyl-D-glutamate--2,6-diaminopimelate ligase: C7K43_09960.
- UDP-N-acetylmuramoyl-L-alanyl-gamma-D-glutamyl-meso-2,6-diaminopimelate => UDP-N-acetylmuramoyl-L-alanyl-D-glutamyl-6-carboxy-L-lysyl-D-alanyl-D-alanine. ATP + UDP-N-acetylmuramoyl-L-alanyl-gamma-D-glutamyl-meso-2,6-diaminopimelate + D-Alanyl-D-alanine <=> ADP + Orthophosphate + UDP-N-acetylmuramoyl-L-alanyl-D-glutamyl-6-carboxy-L-lysyl-D-alanyl-D-alanine (R04617, EC 6.3.2.10). Catalysed by UDP-N-acetylmuramoyl-tripeptide--D-alanyl-D-alanine ligase: C7K43_09705.
- L-Homoserine <=> L-Aspartate 4-semialdehyde. L-Homoserine + NAD+ <=> L-Aspartate 4-semialdehyde + NADH + H+ (R01773, EC 1.1.1.3). Catalysed by homoserine dehydrogenase: C7K43_04915.
- L-Homoserine <=> L-Aspartate 4-semialdehyde. L-Homoserine + NADP+ <=> L-Aspartate 4-semialdehyde + NADPH + H+ (R01775, EC 1.1.1.3). Catalysed by homoserine dehydrogenase: C7K43_04915.

Modules complete in this genome
- Lysine biosynthesis, succinyl-DAP pathway, aspartate => lysine (M00016)
